starch biosynthesis in Hypericibacter adhaerens
Subsystem of Hypericibacter-adhaerens (paromita98/RECONSTRUCTION-OF-GENOME-SCALE-METABOLIC-MODEL), a genome-scale metabolic model of Hypericibacter adhaerens. It holds 9 reactions and 1 gene.

- Glucose-1-phosphate <=> D-glucose-6-phosphate in the cytosol. alpha-D-Glucose 1-phosphate 1,6-phosphomutase (EC 5.4.2.2, 2.7.5.1), no gene assigned.
- D-glucose-6-phosphate <=> D-fructose-6-phosphate in the cytosol. D-glucose-6-phosphate aldose-ketose-isomerase (EC 5.3.1.9), encoded by NZ_CP042582_1_1429220_1427628.
- beta-D-Glucose 6-phosphate <=> D-fructose-6-phosphate in the cytosol. beta-D-Glucose 6-phosphate ketol-isomerase (EC 5.3.1.9), encoded by NZ_CP042582_1_1429220_1427628.
- D-glucose-6-phosphate <=> beta-D-Glucose 6-phosphate in the cytosol. alpha-D-Glucose 6-phosphate ketol-isomerase (EC 5.3.1.9), encoded by NZ_CP042582_1_1429220_1427628.
- Glucose-1-phosphate <=> beta-D-Glucose 6-phosphate in the cytosol. alpha-D-glucose 1,6-phosphomutase (EC 5.4.2.2, 2.7.5.1), no gene assigned.
- Ribose 1-phosphate <=> ribose-5-phosphate in the cytosol. D-Ribose 1,5-phosphomutase (EC 5.4.2.2, 2.7.5.1), no gene assigned.
- alpha-D-Hexose 1-phosphate <=> alpha-D-Hexose 6-phosphate in the cytosol. alpha-D-Hexose 1-phosphate 1,6-phosphomutase (EC 5.4.2.2, 2.7.5.1), no gene assigned.
- Ribose 1-phosphate <=> alpha-D-Ribose 5-phosphate in the cytosol. D-Ribose 1,5-phosphomutase (EC 5.4.2.2, 2.7.5.1), no gene assigned.
- 6-O-phosphonato-alpha-D-glucopyranose <=> 6-O-phosphonato-beta-D-fructofuranose in the cytosol. alpha-D-Glucose 6-phosphate ketol-isomerase (EC 5.3.1.9), encoded by NZ_CP042582_1_1429220_1427628.